# Valine, leucine and isoleucine degradation - Borreliella americana
KEGG pathway bame00280
Organism: Borreliella americana (Prokaryotes > Bacteria > Spirochaetota > Borreliella)
The steps and any description are KEGG's general ones. This genome's genes are matched to them by orthology.
Class: Metabolism > Amino acid metabolism

[Reactions]
Acetyl-CoA <=> Acetoacetyl-CoA. 2 Acetyl-CoA <=> CoA + Acetoacetyl-CoA (R00238, EC 2.3.1.9). Catalysed by acetyl-CoA C-acetyltransferase: QIA01_00535.
Acetyl-CoA + Acetoacetyl-CoA => (S)-3-Hydroxy-3-methylglutaryl-CoA. (S)-3-Hydroxy-3-methylglutaryl-CoA + CoA <=> Acetyl-CoA + H2O + Acetoacetyl-CoA (R01978, EC 2.3.3.10). Catalysed by hydroxymethylglutaryl-CoA synthase: QIA01_03435.
